Solute transport > channels > AMT family > ammonium transporter (AMT2/3)
Setaria viridis, MapMan bin assignment (PLAZA 5.0)

Identifier: 24.3.4.2
Parent bin: Solute transport > channels > AMT family

Genes assigned to this bin (7):
- LOC117857106 (ammonium transporter 2 member 3)
- LOC117855803 (ammonium transporter 3 member 1)
- LOC117846954 (ammonium transporter 2 member 1)
- LOC117835930 (ammonium transporter 3 member 2)
- LOC117857105 (ammonium transporter 2 member 2)
- LOC117840067 (ammonium transporter 2 member 5)
- LOC117857427 (ammonium transporter 3 member 3)
